EMBL GEMs Coraliomargarita akajimensis DSM 45221: Transport
Organism: Coraliomargarita akajimensis DSM 45221
45 reactions and 31 genes.
The model file names no subsystems; reactions are grouped by the subsystem or pathway that their identifiers have in BiGG, VMH, KEGG or MetaCyc, so a group may be only a fragment of its pathway.

1. 2 Phosphoglycolate transport inout via proton symport
   H+ [extracellular space] + 2-Phosphoglycolate [extracellular space] <-> 2-Phosphoglycolate [cytosol] + H+ [cytosol]

2. Adenosine transport in via proton symport
   Adenosine [extracellular space] + H+ [extracellular space] -> Adenosine [cytosol] + H+ [cytosol]
   Genes: WP_013044401.1

3. L-arabinose transport via proton symport
   L-Arabinose [extracellular space] + H+ [extracellular space] <-> L-Arabinose [cytosol] + H+ [cytosol]
   Genes: WP_013042266.1

4. L asparagine reversible transport via proton symport
   L-Asparagine [extracellular space] + H+ [extracellular space] <-> L-Asparagine [cytosol] + H+ [cytosol]

5. Choline sulfate transport in via ABC system
   ATP [cytosol] + H2O [cytosol] + Choline sulfate [extracellular space] -> ADP [cytosol] + H+ [cytosol] + Phosphate [cytosol] + Choline sulfate [cytosol]

6. Chloride transport via proton antiport (2:1) (periplasm)
   H+ [cytosol] + 2 Chloride [extracellular space] <-> 2 Chloride [cytosol] + H+ [extracellular space]

7. Cobalt (Co+2) transport via diffusion (extracellular to cytoplasm)
   Co2+ [cytosol] <-> Co2+ [extracellular space]

8. Cytidine transport in via proton symport
   Cytidine [extracellular space] + H+ [extracellular space] -> Cytidine [cytosol] + H+ [cytosol]
   Genes: WP_013044401.1

9. Dodecanoate transport via proton symport
   Dodecanoate (n-C12:0) [periplasm] + H+ [periplasm] -> Dodecanoate (n-C12:0) [cytosol] + H+ [cytosol]

10. Dihydroxyacetone transport via facilitated diffusion
   Dihydroxyacetone [extracellular space] <-> Dihydroxyacetone [cytosol]

11. Iron (II) transport via ABC system
   ATP [cytosol] + H2O [cytosol] + Fe2+ [extracellular space] -> ADP [cytosol] + Fe2+ [cytosol] + H+ [cytosol] + Phosphate [cytosol]
   Genes: WP_013044552.1 or WP_083777469.1

12. Ferric iron uptake, plasma membrane
   Fe3+ [extracellular space] -> Fe3+ [cytosol]

13. D-fructose transport via PEP:Pyr PTS
   Phosphoenolpyruvate [cytosol] + D-Fructose [extracellular space] -> D-Fructose 1-phosphate [cytosol] + Pyruvate [cytosol]
   Genes: WP_013043253.1 or (WP_013042188.1 and WP_013043253.1 and WP_013043454.1)

14. D-fructose transport in via proton symport (periplasm)
   D-Fructose [periplasm] + H+ [periplasm] -> D-Fructose [cytosol] + H+ [cytosol]
   Genes: WP_013044558.1

15. D-galactonate transport via proton symport, reversible
   D-Galactonate [extracellular space] + H+ [extracellular space] <-> D-Galactonate [cytosol] + H+ [cytosol]

16. D galactose transport in via proton symport
   D-Galactose [extracellular space] + H+ [extracellular space] -> D-Galactose [cytosol] + H+ [cytosol]
   Genes: WP_013042266.1

17. Galactitol transport via PEP:Pyr PTS
   Phosphoenolpyruvate [cytosol] + Galactitol [extracellular space] -> Galactitol 1-phosphate [cytosol] + Pyruvate [cytosol]

18. L glutamate transport via proton symport  reversible
   L-Glutamate [extracellular space] + H+ [extracellular space] <-> L-Glutamate [cytosol] + H+ [cytosol]
   Genes: WP_013043486.1 or WP_013043913.1

19. Na+/glutamate symport
   L-Glutamate [extracellular space] + Sodium [extracellular space] -> L-Glutamate [cytosol] + Sodium [cytosol]
   Genes: WP_013043486.1 or WP_013043913.1

20. Hexadecanoate transport via proton symport
   H+ [periplasm] + Hexadecanoate (n-C16:0) [periplasm] -> H+ [cytosol] + Hexadecanoate (n-C16:0) [cytosol]
   Genes: WP_013042136.1

21. Inositol transport in via proton symport
   H+ [extracellular space] + Myo-Inositol [extracellular space] <-> H+ [cytosol] + Myo-Inositol [cytosol]

22. Potassium transport via uniport (facilitated diffusion)
   Potassium [extracellular space] -> Potassium [cytosol]
   Genes: WP_013043515.1

23. Malate HNa lactate antiporter
   L-Lactate [cytosol] + Sodium [cytosol] + 2 H+ [extracellular space] + L-Malate [extracellular space] -> 2 H+ [cytosol] + L-Malate [cytosol] + L-Lactate [extracellular space] + Sodium [extracellular space]
   Genes: WP_013042189.1

24. Mannotetraose transport via ABC transporter
   ATP [cytosol] + H2O [cytosol] + Mannotetraose [extracellular space] -> ADP [cytosol] + H+ [cytosol] + Phosphate [cytosol] + Mannotetraose [cytosol]

25. Magnesium transport in/out via permease (no H+)
   Magnesium [extracellular space] -> Magnesium [cytosol]
   Genes: WP_013043470.1

26. Manganese transport via ABC system, EC 3.6.3.35
   ATP [cytosol] + H2O [cytosol] + Mn2+ [extracellular space] -> ADP [cytosol] + H+ [cytosol] + Mn2+ [cytosol] + Phosphate [cytosol]
   Genes: WP_013043922.1 or (WP_013044484.1 and WP_013044485.1 and WP_013044486.1 and WP_013044487.1)

27. Ammonia ireversible transport (periplasm)
   H+ [periplasm] + Ammonium [periplasm] -> H+ [cytosol] + Ammonium [cytosol]
   Genes: WP_013044300.1

28. Nitrate transport in via proton symport
   H+ [extracellular space] + Nitrate [extracellular space] -> H+ [cytosol] + Nitrate [cytosol]

29. O-antigen unit (O5) translocase
   H+ [periplasm] + Undecaprenyl diphosphate galactose-rhamnose-mannose-abequose-acetyl [cytosol] -> H+ [cytosol] + Undecaprenyl diphosphate galactose-rhamnose-mannose-abequose-acetyl [periplasm]

30. O-antigen unit (O5) translocase
   Undecaprenyl diphosphate galactose-rhamnose-mannose-abequose-acetyl [periplasm] -> Undecaprenyl diphosphate galactose-rhamnose-mannose-abequose-acetyl [extracellular space]

31. Octadecanoate transport via proton symport
   H+ [periplasm] + Octadecanoate (n-C18:0) [periplasm] -> H+ [cytosol] + Octadecanoate (n-C18:0) [cytosol]
   Genes: WP_013044236.1

32. Octadecenoate transport via proton symport
   H+ [periplasm] + Octadecenoate (n-C18:1) [periplasm] -> H+ [cytosol] + Octadecenoate (n-C18:1) [cytosol]
   Genes: WP_013044236.1

33. L phenylalanine reversible transport via proton symport
   H+ [extracellular space] + L-Phenylalanine [extracellular space] <-> H+ [cytosol] + L-Phenylalanine [cytosol]

34. Phosphate transport via ABC system, EC 3.6.3.27
   ATP [cytosol] + H2O [cytosol] + Phosphate [extracellular space] -> ADP [cytosol] + H+ [cytosol] + 2 Phosphate [cytosol]
   Genes: WP_013043991.1 or (WP_013043991.1 and WP_013043992.1 and WP_013043993.1 and WP_013043994.1)

35. Phosphate transport in/out via three Na+ symporter
   3 Sodium [extracellular space] + Phosphate [extracellular space] -> 3 Sodium [cytosol] + Phosphate [cytosol]
   Genes: WP_013044347.1

36. O Phospho L serine transport in via proton symport
   H+ [extracellular space] + O-Phospho-L-serine [extracellular space] <-> H+ [cytosol] + O-Phospho-L-serine [cytosol]

37. Sulfate transport in via proton symport
   H+ [extracellular space] + Sulfate [extracellular space] -> H+ [cytosol] + Sulfate [cytosol]
   Genes: WP_013042943.1 or WP_013043331.1

38. Sulfur diffusion
   Sulfur [extracellular space] <-> Sulfur [cytosol]
   Genes: none (spontaneous)

39. Thymidine transport in via proton symport
   H+ [extracellular space] + Thymidine [extracellular space] -> H+ [cytosol] + Thymidine [cytosol]
   Genes: WP_013044401.1

40. Tetradecanoate transport via proton symport
   H+ [periplasm] + Tetradecanoate (n-C14:0) [periplasm] -> H+ [cytosol] + Tetradecanoate (n-C14:0) [cytosol]

41. Uracil transport in via proton symport
   H+ [extracellular space] + Uracil [extracellular space] -> H+ [cytosol] + Uracil [cytosol]
   Genes: WP_013043293.1

42. D-xylose transport in via proton symport
   H+ [extracellular space] + D-Xylose [extracellular space] -> H+ [cytosol] + D-Xylose [cytosol]
   Genes: WP_013042130.1 or WP_013042266.1

43. Zinc transport via ABC system, EC 3.6.3.5
   ATP [cytosol] + H2O [cytosol] + Zinc [extracellular space] -> ADP [cytosol] + H+ [cytosol] + Phosphate [cytosol] + Zinc [cytosol]
   Genes: WP_013043922.1

44. Copper transport via ABC system, EC 3.6.3.4
   ATP [cytosol] + H2O [cytosol] + Cu2+ [extracellular space] -> ADP [cytosol] + Cu2+ [cytosol] + H+ [cytosol] + Phosphate [cytosol]
   Genes: WP_052293069.1

45. Copper export via ATPase, EC 3.6.3.4
   ATP [cytosol] + Cu2+ [cytosol] + H2O [cytosol] -> ADP [cytosol] + H+ [cytosol] + Phosphate [cytosol] + Cu2+ [extracellular space]
   Genes: WP_052293069.1